Phytoene biosynthesis in Erysiphe neolycopersici

Class: Carotenoid biosynthesis. Proteins placed by automatic annotation (unreviewed entries).

Sub-pathway: all-trans-phytoene from geranylgeranyl diphosphate
Step 1 of 1: 15-cis-phytoene synthase (EC 2.5.1.32); lycopene beta-cyclase (EC 5.5.1.19). Genes: OnM2_084011 (A0A420HFB6)
  2 (2E,6E,10E)-geranylgeranyl diphosphate = 15-cis-phytoene + 2 diphosphate [RHEA:34475]
  all-trans-lycopene = gamma-carotene [RHEA:32219]
  gamma-carotene = all-trans-beta-carotene [RHEA:32239]
